# RNA biosynthesis

Organism: Spirodela polyrhiza
Source: MapMan bin assignment (MapMan store resource 545)

RNA biosynthesis > DNA-dependent RNA polymerase complexes (27):
spipo3g0009700, spipo18g0030900, spipo2g0057100, spipo2g0022400, spipo13g0009700, spipo8g0055200, spipo2g0033800, spipo17g0015900, spipo0g0026100, spipo1g0095800, spipo1g0039900, spipo6g0058100, spipo6g0005400, spipo0g0040300, spipo19g0038000, spipo15g0003500, spipo3g0094900, spipo10g0033700, spipo14g0035400, spipo3g0090600, spipo19g0015500, spipo11g0040100, spipo1g0043500, spipo30g0006500, spipo23g0029900,
spipo9g0000700, spipo24g0020400

RNA biosynthesis > RNA polymerase I-dependent transcription (8):
- spipo2g0102300
- spipo15g0048500
- spipo3g0112100
- spipo15g0012000
- spipo2g0033600
- spipo5g0076100
- spipo15g0048600
- spipo11g0007400

RNA biosynthesis > RNA polymerase II-dependent transcription (145):
spipo8g0024800, spipo12g0045000, spipo7g0023500, spipo15g0033300, spipo7g0046300, spipo23g0022700, spipo22g0014500, spipo2g0078700, spipo20g0005200, spipo0g0049400, spipo2g0004300, spipo1g0037300, spipo17g0005400, spipo17g0030200, spipo23g0030400, spipo9g0068300, spipo28g0017800, spipo0g0085600, spipo2g0066300, spipo9g0035000, spipo3g0009500, spipo16g0006000, spipo30g0014000, spipo2g0003400, spipo8g0029600,
spipo2g0011200, spipo3g0093800, spipo12g0043000, spipo20g0024900, spipo16g0034100, spipo6g0012800, spipo10g0002200, spipo2g0110900, spipo29g0012800, spipo18g0016900, spipo1g0015600, spipo8g0065500, spipo7g0016200, spipo7g0047700, spipo23g0002600, spipo24g0019800, spipo12g0002600, spipo0g0137400, spipo0g0002800, spipo4g0053100, spipo20g0033600, spipo2g0003300, spipo15g0029300, spipo4g0027100, spipo0g0151600,
spipo6g0018900, spipo3g0048600, spipo21g0022500, spipo19g0035300, spipo14g0039900, spipo3g0087600, spipo0g0043000, spipo3g0023200, spipo15g0023100, spipo8g0071200, spipo18g0035200, spipo15g0025800, spipo12g0044800, spipo5g0019600, spipo3g0092700, spipo4g0096800, spipo18g0035100, spipo9g0027300, spipo3g0105400, spipo10g0053300, spipo22g0032200, spipo2g0086800, spipo3g0014000, spipo1g0044000, spipo5g0010400,
spipo3g0052300, spipo14g0036900, spipo3g0009600, spipo9g0009400, spipo11g0000200, spipo7g0034800, spipo17g0036600, spipo18g0031600, spipo14g0040900, spipo27g0020700, spipo3g0023100, spipo29g0025800, spipo12g0057100, spipo4g0047700, spipo17g0030100, spipo12g0064200, spipo29g0025900, spipo30g0016400, spipo21g0013800, spipo6g0052100, spipo12g0057000, spipo16g0018600, spipo10g0002100, spipo9g0005400, spipo20g0011100,
spipo23g0034600, spipo23g0016000, spipo0g0082800, spipo10g0008800, spipo7g0026200, spipo4g0027000, spipo27g0013900, spipo7g0034700, spipo13g0030300, spipo16g0050900, spipo10g0038700, spipo10g0007500, spipo19g0021400, spipo21g0003100, spipo1g0103300, spipo14g0043300, spipo28g0019900, spipo3g0023500, spipo11g0065100, spipo3g0043800, spipo4g0040800, spipo2g0015300, spipo21g0012200, spipo3g0055500, spipo0g0111700,
spipo10g0027200, spipo30g0003600, spipo2g0084100, spipo28g0006500, spipo1g0120800, spipo4g0044900, spipo0g0041800, spipo6g0024400, spipo0g0054900, spipo27g0005100, spipo16g0008200, spipo29g0005100, spipo8g0032500, spipo8g0014100, spipo8g0004500, spipo6g0027700, spipo9g0021900, spipo29g0026600, spipo22g0039200, spipo10g0041200

RNA biosynthesis > RNA polymerase III-dependent transcription (19):
- spipo0g0071500
- spipo12g0057700
- spipo14g0018700
- spipo14g0032300
- spipo14g0048500
- spipo14g0050800
- spipo22g0022000
- spipo26g0028200
- spipo2g0011200
- spipo31g0000900
- spipo3g0012300
- spipo4g0019900
- spipo4g0041000
- spipo5g0031300
- spipo5g0046700
- spipo6g0076900
- spipo7g0064100
- spipo9g0005400
- spipo9g0043100

RNA biosynthesis > transcriptional regulation (1145):
spipo0g0001900, spipo0g0004900, spipo0g0008900, spipo0g0010600, spipo0g0013100, spipo0g0013200, spipo0g0014000, spipo0g0016400, spipo0g0016500, spipo0g0019400, spipo0g0019500, spipo0g0020800, spipo0g0031500, spipo0g0032200, spipo0g0034200, spipo0g0041200, spipo0g0041900, spipo0g0042400, spipo0g0043400, spipo0g0047400, spipo0g0048200, spipo0g0049700, spipo0g0050200, spipo0g0050400, spipo0g0052100,
spipo0g0052500, spipo0g0053000, spipo0g0053400, spipo0g0053500, spipo0g0055000, spipo0g0055600, spipo0g0060600, spipo0g0060800, spipo0g0062600, spipo0g0069200, spipo0g0076300, spipo0g0077100, spipo0g0077300, spipo0g0078600, spipo0g0079600, spipo0g0079800, spipo0g0081200, spipo0g0081900, spipo0g0083000, spipo0g0086100, spipo0g0088700, spipo0g0090000, spipo0g0090100, spipo0g0090200, spipo0g0092800,
spipo0g0093000, spipo0g0094200, spipo0g0095000, spipo0g0096500, spipo0g0098000, spipo0g0098500, spipo0g0099200, spipo0g0099600, spipo0g0100000, spipo0g0100800, spipo0g0104700, spipo0g0105000, spipo0g0105100, spipo0g0105400, spipo0g0106000, spipo0g0106900, spipo0g0110800, spipo0g0112300, spipo0g0112600, spipo0g0113100, spipo0g0118200, spipo0g0119800, spipo0g0120000, spipo0g0120600, spipo0g0121500,
spipo0g0121600, spipo0g0122500, spipo0g0123100, spipo0g0124900, spipo0g0125200, spipo0g0126300, spipo0g0126700, spipo0g0127200, spipo0g0129300, spipo0g0129900, spipo0g0130300, spipo0g0130500, spipo0g0131000, spipo0g0131300, spipo0g0135100, spipo0g0136300, spipo0g0137700, spipo0g0138300, spipo0g0138900, spipo0g0141700, spipo0g0143900, spipo0g0144400, spipo0g0146500, spipo0g0146600, spipo0g0146700,
spipo0g0147900, spipo0g0153900, spipo0g0154000, spipo0g0154500, spipo0g0155100, spipo0g0155800, spipo0g0156300, spipo0g0157400, spipo0g0157900, spipo0g0158000, spipo0g0158600, spipo0g0160400, spipo0g0162600, spipo0g0163300, spipo0g0165200, spipo0g0165900, spipo0g0167100, spipo0g0167600, spipo0g0167800, spipo0g0168100, spipo0g0168500, spipo0g0169300, spipo0g0174900, spipo0g0175000, spipo0g0176700,
spipo0g0176800, spipo0g0177000, spipo0g0178500, spipo0g0178700, spipo0g0178900, spipo0g0179200, spipo0g0179300, spipo0g0180300, spipo0g0181800, spipo0g0182200, spipo0g0182400, spipo0g0184500, spipo0g0184600, spipo0g0185600, spipo0g0187900, spipo0g0189900, spipo10g0006800, spipo10g0007900, spipo10g0008000, spipo10g0009900, spipo10g0011300, spipo10g0012900, spipo10g0014600, spipo10g0014800, spipo10g0016200,
spipo10g0020600, spipo10g0022600, spipo10g0023000, spipo10g0038200, spipo10g0047500, spipo10g0047600, spipo10g0047700, spipo10g0049500, spipo10g0049800, spipo11g0000400, spipo11g0001000, spipo11g0010200, spipo11g0010800, spipo11g0011300, spipo11g0013100, spipo11g0013200, spipo11g0013700, spipo11g0016900, spipo11g0017500, spipo11g0017600, spipo11g0018600, spipo11g0022900, spipo11g0023500, spipo11g0025700, spipo11g0027400,
spipo11g0027500, spipo11g0027600, spipo11g0027900, spipo11g0028200, spipo11g0029300, spipo11g0029600, spipo11g0033100, spipo11g0034200, spipo11g0034800, spipo11g0036600, spipo11g0036800, spipo11g0041100, spipo11g0042900, spipo11g0044300, spipo11g0046200, spipo11g0047200, spipo11g0048000, spipo11g0049000, spipo11g0051700, spipo11g0051800, spipo11g0057100, spipo11g0057300, spipo11g0057400, spipo11g0058400, spipo11g0059200,
spipo11g0059500, spipo11g0061900, spipo11g0064600, spipo12g0000800, spipo12g0001100, spipo12g0001200, spipo12g0002000, spipo12g0003900, spipo12g0012000, spipo12g0015100, spipo12g0020000, spipo12g0022400, spipo12g0022900, spipo12g0024000, spipo12g0025200, spipo12g0031400, spipo12g0035300, spipo12g0036200, spipo12g0037300, spipo12g0038200, spipo12g0038900, spipo12g0039600, spipo12g0039800, spipo12g0040200, spipo12g0040900,
spipo12g0041100, spipo12g0044700, spipo12g0045200, spipo12g0048800, spipo12g0049400, spipo12g0049900, spipo12g0051200, spipo12g0052800, spipo12g0053800, spipo12g0055400, spipo12g0056300, spipo12g0056500, spipo12g0058400, spipo12g0058600, spipo12g0060200, spipo12g0063000, spipo12g0064400, spipo12g0066300, spipo13g0001400, spipo13g0002500, spipo13g0002700, spipo13g0004800, spipo13g0005300, spipo13g0007200, spipo13g0007800,
spipo13g0014300, spipo13g0014600, spipo13g0016500, spipo13g0017600, spipo13g0019100, spipo13g0019200, spipo13g0022800, spipo13g0023100, spipo13g0024400, spipo13g0025100, spipo13g0027100, spipo13g0027200, spipo13g0029800, spipo13g0031700, spipo13g0033400, spipo13g0035500, spipo13g0037800, spipo13g0039700, spipo13g0040300, spipo13g0044400, spipo13g0048400, spipo13g0050700, spipo13g0054000, spipo13g0054200, spipo14g0001400,
spipo14g0002600, spipo14g0007000, spipo14g0008700, spipo14g0011300, spipo14g0011700, spipo14g0012000, spipo14g0012700, spipo14g0014400, spipo14g0014500, spipo14g0014600, spipo14g0016600, spipo14g0020400, spipo14g0021700, spipo14g0023000, spipo14g0023700, spipo14g0023800, spipo14g0024100, spipo14g0024700, spipo14g0026000, spipo14g0029900, spipo14g0030800, spipo14g0034500, spipo14g0042300, spipo14g0046700, spipo14g0047400,
spipo14g0047700, spipo14g0050400, spipo14g0052600, spipo14g0053900, spipo14g0054200, spipo15g0001600, spipo15g0001700, spipo15g0002000, spipo15g0008400, spipo15g0009700, spipo15g0012100, spipo15g0012800, spipo15g0017300, spipo15g0019800, spipo15g0020500, spipo15g0021000, spipo15g0021500, spipo15g0023900, spipo15g0027100, spipo15g0027200, spipo15g0027500, spipo15g0027800, spipo15g0028000, spipo15g0029700, spipo15g0030500,
spipo15g0031700, spipo15g0033000, spipo15g0036000, spipo15g0037000, spipo15g0037500, spipo15g0038100, spipo15g0039500, spipo15g0039600, spipo15g0040500, spipo15g0040600, spipo15g0040900, spipo15g0041000, spipo15g0042200, spipo15g0044100, spipo15g0044400, spipo15g0045700, spipo15g0046400, spipo15g0046500, spipo16g0001800, spipo16g0004700, spipo16g0005500, spipo16g0005800, spipo16g0007200, spipo16g0008400, spipo16g0011000,
spipo16g0012200, spipo16g0013000, spipo16g0013500, spipo16g0014100, spipo16g0014200, spipo16g0020500, spipo16g0022200, spipo16g0025000, spipo16g0026900, spipo16g0027200, spipo16g0027400, spipo16g0029700, spipo16g0032100, spipo16g0038000, spipo16g0039300, spipo16g0040000, spipo16g0041700, spipo16g0042700, spipo16g0048800, spipo16g0052300, spipo16g0053100, spipo16g0055200, spipo16g0056000, spipo17g0000700, spipo17g0001000,
spipo17g0003000, spipo17g0003500, spipo17g0003700, spipo17g0004100, spipo17g0004400, spipo17g0004500, spipo17g0008500, spipo17g0009400, spipo17g0009600, spipo17g0010100, spipo17g0010600, spipo17g0010900, spipo17g0012400, spipo17g0012800, spipo17g0013100, spipo17g0014200, spipo17g0016400, spipo17g0016600, spipo17g0017500, spipo17g0018100, spipo17g0018500, spipo17g0021500, spipo17g0021700, spipo17g0022400, spipo17g0023200,
spipo17g0023300, spipo17g0023400, spipo17g0032300, spipo17g0034500, spipo17g0036700, spipo17g0038200, spipo17g0042400, spipo17g0042900, spipo17g0043400, spipo18g0000800, spipo18g0006400, spipo18g0011000, spipo18g0011100, spipo18g0013600, spipo18g0013900, spipo18g0014300, spipo18g0015200, spipo18g0015900, spipo18g0016100, spipo18g0018800, spipo18g0019000, spipo18g0024100, spipo18g0024600, spipo18g0025800, spipo18g0027600,
spipo18g0031000, spipo18g0031200, spipo18g0031500, spipo18g0034900, spipo18g0035000, spipo18g0036300, spipo18g0038100, spipo18g0038700, spipo19g0000400, spipo19g0001100, spipo19g0001500, spipo19g0005100, spipo19g0007400, spipo19g0007600, spipo19g0008500, spipo19g0010900, spipo19g0011300, spipo19g0011600, spipo19g0011900, spipo19g0012000, spipo19g0014300, spipo19g0017000, spipo19g0020800, spipo19g0021800, spipo19g0022600,
spipo19g0026200, spipo19g0026300, spipo19g0026400, spipo19g0027200, spipo19g0027500, spipo19g0027900, spipo19g0030400, spipo19g0034100, spipo19g0034700, spipo1g0002500, spipo1g0002900, spipo1g0004200, spipo1g0005000, spipo1g0009300, spipo1g0014100, spipo1g0014700, spipo1g0015100, spipo1g0019700, spipo1g0021300, spipo1g0022600, spipo1g0023200, spipo1g0027200, spipo1g0029700, spipo1g0030700, spipo1g0030900,
spipo1g0032300, spipo1g0034100, spipo1g0034400, spipo1g0035900, spipo1g0039700, spipo1g0043100, spipo1g0044100, spipo1g0045800, spipo1g0049900, spipo1g0051000, spipo1g0052000, spipo1g0054500, spipo1g0055700, spipo1g0056000, spipo1g0056700, spipo1g0060200, spipo1g0060400, spipo1g0060700, spipo1g0061100, spipo1g0063200, spipo1g0063400, spipo1g0063600, spipo1g0067400, spipo1g0068700, spipo1g0068800,
spipo1g0075800, spipo1g0075900, spipo1g0076200, spipo1g0077400, spipo1g0078300, spipo1g0080100, spipo1g0082100, spipo1g0082500, spipo1g0082600, spipo1g0082800, spipo1g0084300, spipo1g0084400, spipo1g0085000, spipo1g0085600, spipo1g0085900, spipo1g0086600, spipo1g0093600, spipo1g0094000, spipo1g0094100, spipo1g0096800, spipo1g0098300, spipo1g0099200, spipo1g0100900, spipo1g0104600, spipo1g0106300,
spipo1g0106500, spipo1g0106700, spipo1g0108300, spipo1g0108400, spipo1g0109200, spipo1g0109400, spipo1g0110600, spipo1g0114200, spipo1g0115200, spipo1g0117000, spipo1g0124600, spipo1g0124800, spipo1g0125800, spipo20g0012800, spipo20g0014200, spipo20g0015200, spipo20g0016600, spipo20g0017500, spipo20g0020600, spipo20g0020800, spipo20g0020900, spipo20g0021000, spipo20g0021100, spipo20g0022400, spipo20g0023900,
spipo20g0027700, spipo20g0029600, spipo20g0034900, spipo20g0035000, spipo20g0036000, spipo20g0037400, spipo21g0000500, spipo21g0004000, spipo21g0004100, spipo21g0009500, spipo21g0010000, spipo21g0010600, spipo21g0011400, spipo21g0014800, spipo21g0015100, spipo21g0020000, spipo21g0020400, spipo21g0024900, spipo21g0025300, spipo21g0026900, spipo21g0028000, spipo21g0028200, spipo21g0029600, spipo21g0030500, spipo21g0031200,
spipo21g0031800, spipo21g0035200, spipo21g0036200, spipo21g0038400, spipo21g0040100, spipo21g0041200, spipo21g0042000, spipo22g0001400, spipo22g0005800, spipo22g0007100, spipo22g0011600, spipo22g0018300, spipo22g0018400, spipo22g0020200, spipo22g0021400, spipo22g0021800, spipo22g0024800, spipo22g0031100, spipo22g0033500, spipo22g0034400, spipo22g0039400, spipo22g0039600, spipo22g0040700, spipo22g0043500, spipo22g0043700,
spipo23g0001100, spipo23g0003800, spipo23g0004500, spipo23g0005800, spipo23g0006900, spipo23g0007000, spipo23g0011000, spipo23g0012400, spipo23g0013100, spipo23g0015500, spipo23g0017100, spipo23g0020300, spipo23g0024200, spipo23g0024500, spipo23g0030300, spipo23g0031100, spipo23g0032200, spipo23g0034200, spipo23g0035500, spipo23g0035700, spipo23g0037800, spipo23g0040000, spipo23g0041800, spipo23g0043000, spipo24g0000400,
spipo24g0002200, spipo24g0004400, spipo24g0004800, spipo24g0005700, spipo24g0006700, spipo24g0006900, spipo24g0007600, spipo24g0008400, spipo24g0011700, spipo24g0013400, spipo24g0020100, spipo24g0021600, spipo24g0022000, spipo24g0023400, spipo24g0025500, spipo24g0031000, spipo24g0031400, spipo24g0032100, spipo25g0001100, spipo25g0005800, spipo25g0006300, spipo25g0008400, spipo25g0017500, spipo25g0018200, spipo26g0002300,
spipo26g0003700, spipo26g0003900, spipo26g0005900, spipo26g0007100, spipo26g0011000, spipo26g0011600, spipo26g0015300, spipo26g0017100, spipo26g0017600, spipo26g0021500, spipo26g0021600, spipo26g0022200, spipo26g0023100, spipo26g0023400, spipo26g0023800, spipo26g0024500, spipo26g0026500, spipo26g0026700, spipo26g0027000, spipo26g0027200, spipo27g0006600, spipo27g0007100, spipo27g0007800, spipo27g0009900, spipo27g0016200,
spipo27g0017200, spipo27g0017700, spipo27g0017800, spipo27g0019400, spipo27g0021500, spipo28g0003800, spipo28g0003900, spipo28g0004200, spipo28g0006200, spipo28g0008200, spipo28g0009400, spipo28g0010500, spipo28g0010800, spipo28g0011500, spipo28g0014900, spipo28g0017700, spipo28g0021800, spipo28g0022100, spipo28g0022400, spipo28g0022700, spipo28g0024500, spipo29g0002200, spipo29g0004400, spipo29g0009400, spipo29g0009700,
spipo29g0013300, spipo29g0013700, spipo29g0015300, spipo29g0015400, spipo29g0016000, spipo29g0016400, spipo29g0018400, spipo29g0019400, spipo29g0019700, spipo29g0019800, spipo29g0021100, spipo29g0021500, spipo29g0023800, spipo29g0024800, spipo29g0027800, spipo29g0029200, spipo29g0029400, spipo2g0001800, spipo2g0009000, spipo2g0015800, spipo2g0018600, spipo2g0020700, spipo2g0021300, spipo2g0022400, spipo2g0024600,
spipo2g0025000, spipo2g0028900, spipo2g0030100, spipo2g0030800, spipo2g0036500, spipo2g0036700, spipo2g0037400, spipo2g0038200, spipo2g0038500, spipo2g0042800, spipo2g0044600, spipo2g0045300, spipo2g0049500, spipo2g0050900, spipo2g0051100, spipo2g0051300, spipo2g0051400, spipo2g0051500, spipo2g0051600, spipo2g0051800, spipo2g0052000, spipo2g0052100, spipo2g0052500, spipo2g0052600, spipo2g0055800,
spipo2g0056200, spipo2g0057700, spipo2g0057900, spipo2g0058000, spipo2g0061700, spipo2g0065100, spipo2g0069500, spipo2g0071900, spipo2g0076200, spipo2g0076300, spipo2g0076500, spipo2g0079000, spipo2g0080600, spipo2g0082100, spipo2g0082200, spipo2g0084800, spipo2g0085100, spipo2g0090700, spipo2g0093900, spipo2g0094100, spipo2g0097200, spipo2g0097600, spipo2g0099200, spipo2g0099700, spipo2g0100300,
spipo2g0100600, spipo2g0100900, spipo2g0101500, spipo2g0101700, spipo2g0101800, spipo2g0104400, spipo2g0107000, spipo2g0108900, spipo2g0110500, spipo2g0111700, spipo2g0112100, spipo2g0114900, spipo2g0115300, spipo2g0118200, spipo2g0119000, spipo2g0119700, spipo2g0120300, spipo2g0120600, spipo2g0120800, spipo2g0122100, spipo2g0124500, spipo2g0125000, spipo2g0125600, spipo2g0126200, spipo30g0003900,
spipo30g0004400, spipo30g0004800, spipo30g0005400, spipo31g0002900, spipo31g0004800, spipo31g0005500, spipo31g0010200, spipo31g0012500, spipo32g0001300, spipo32g0004200, spipo32g0006400, spipo32g0007500, spipo32g0007700, spipo32g0009800, spipo32g0011000, spipo3g0001400, spipo3g0002700, spipo3g0004200, spipo3g0006000, spipo3g0007500, spipo3g0011100, spipo3g0013100, spipo3g0014200, spipo3g0014300, spipo3g0015500,
spipo3g0015700, spipo3g0015900, spipo3g0017500, spipo3g0017700, spipo3g0019600, spipo3g0021500, spipo3g0024000, spipo3g0024500, spipo3g0026800, spipo3g0028100, spipo3g0029300, spipo3g0030500, spipo3g0031700, spipo3g0031800, spipo3g0038700, spipo3g0038900, spipo3g0039300, spipo3g0042100, spipo3g0044800, spipo3g0049300, spipo3g0051100, spipo3g0053800, spipo3g0062300, spipo3g0062400, spipo3g0071500,
spipo3g0080100, spipo3g0080600, spipo3g0080800, spipo3g0091000, spipo3g0092900, spipo3g0093200, spipo3g0094100, spipo3g0094800, spipo3g0099900, spipo3g0102800, spipo3g0103400, spipo3g0103500, spipo3g0106400, spipo3g0107400, spipo3g0109000, spipo3g0109100, spipo3g0110100, spipo3g0110400, spipo3g0111600, spipo4g0002100, spipo4g0003600, spipo4g0004100, spipo4g0004500, spipo4g0004600, spipo4g0008600,
spipo4g0015000, spipo4g0017100, spipo4g0018300, spipo4g0018600, spipo4g0023400, spipo4g0026000, spipo4g0026900, spipo4g0027400, spipo4g0032700, spipo4g0037700, spipo4g0040200, spipo4g0043400, spipo4g0043700, spipo4g0044300, spipo4g0046300, spipo4g0049000, spipo4g0049200, spipo4g0049400, spipo4g0050000, spipo4g0054600, spipo4g0054700, spipo4g0054800, spipo4g0055000, spipo4g0055100, spipo4g0055800,
spipo4g0057000, spipo4g0059400, spipo4g0059900, spipo4g0060000, spipo4g0062100, spipo4g0062300, spipo4g0066500, spipo4g0067600, spipo4g0068700, spipo4g0071400, spipo4g0071900, spipo4g0074800, spipo4g0076500, spipo4g0078000, spipo4g0080000, spipo4g0080800, spipo4g0081600, spipo4g0084000, spipo4g0087200, spipo4g0088300, spipo4g0089600, spipo4g0090900, spipo4g0094800, spipo4g0094900, spipo4g0096100,
spipo4g0098100, spipo4g0098700, spipo4g0100200, spipo4g0101000, spipo4g0102200, spipo4g0108700, spipo4g0110900, spipo4g0111500, spipo4g0112900, spipo4g0113200, spipo4g0113500, spipo4g0115700, spipo4g0116000, spipo4g0116800, spipo5g0000900, spipo5g0003700, spipo5g0004700, spipo5g0006900, spipo5g0007300, spipo5g0007600, spipo5g0009900, spipo5g0011800, spipo5g0013600, spipo5g0015000, spipo5g0015600,
spipo5g0016000, spipo5g0018600, spipo5g0019100, spipo5g0019200, spipo5g0019500, spipo5g0021700, spipo5g0026400, spipo5g0027100, spipo5g0028100, spipo5g0029700, spipo5g0030900, spipo5g0031500, spipo5g0037000, spipo5g0039100, spipo5g0040800, spipo5g0043500, spipo5g0043600, spipo5g0044100, spipo5g0044400, spipo5g0045600, spipo5g0046200, spipo5g0046300, spipo5g0047000, spipo5g0048300, spipo5g0048600,
spipo5g0049900, spipo5g0058300, spipo5g0058700, spipo5g0059900, spipo5g0060700, spipo5g0061500, spipo5g0062400, spipo5g0062500, spipo5g0064400, spipo5g0065300, spipo5g0066000, spipo5g0066500, spipo5g0071400, spipo5g0073700, spipo5g0074900, spipo5g0075100, spipo5g0076900, spipo6g0002800, spipo6g0005500, spipo6g0006100, spipo6g0009500, spipo6g0015400, spipo6g0016300, spipo6g0017100, spipo6g0020000,
spipo6g0025700, spipo6g0029400, spipo6g0030600, spipo6g0032300, spipo6g0036500, spipo6g0037800, spipo6g0039300, spipo6g0041100, spipo6g0041200, spipo6g0041300, spipo6g0041600, spipo6g0041700, spipo6g0043600, spipo6g0043800, spipo6g0045700, spipo6g0049800, spipo6g0049900, spipo6g0050000, spipo6g0052700, spipo6g0055300, spipo6g0056100, spipo6g0056200, spipo6g0056600, spipo6g0056800, spipo6g0058200,
spipo6g0062100, spipo6g0063300, spipo6g0064100, spipo6g0064700, spipo6g0064900, spipo6g0065100, spipo6g0067100, spipo6g0067500, spipo6g0070000, spipo6g0070100, spipo6g0071600, spipo6g0072300, spipo6g0073800, spipo6g0073900, spipo6g0075000, spipo7g0000300, spipo7g0001100, spipo7g0001600, spipo7g0003400, spipo7g0006000, spipo7g0009400, spipo7g0010400, spipo7g0011000, spipo7g0012500, spipo7g0015400,
spipo7g0016700, spipo7g0019100, spipo7g0021400, spipo7g0022000, spipo7g0023400, spipo7g0024200, spipo7g0024400, spipo7g0033000, spipo7g0034500, spipo7g0035100, spipo7g0040000, spipo7g0043700, spipo7g0044400, spipo7g0048200, spipo7g0048800, spipo7g0049300, spipo7g0049400, spipo7g0053900, spipo7g0056200, spipo7g0056800, spipo7g0057500, spipo7g0060400, spipo7g0065200, spipo7g0066300, spipo7g0068000,
spipo7g0069800, spipo8g0006400, spipo8g0008900, spipo8g0010500, spipo8g0010600, spipo8g0015100, spipo8g0020500, spipo8g0020700, spipo8g0021400, spipo8g0021500, spipo8g0022600, spipo8g0022800, spipo8g0023000, spipo8g0023100, spipo8g0023400, spipo8g0026100, spipo8g0028200, spipo8g0028700, spipo8g0029700, spipo8g0031100, spipo8g0036600, spipo8g0037600, spipo8g0037900, spipo8g0042400, spipo8g0044800,
spipo8g0045500, spipo8g0047200, spipo8g0047400, spipo8g0048100, spipo8g0048600, spipo8g0051500, spipo8g0051900, spipo8g0052300, spipo8g0053500, spipo8g0054900, spipo8g0056900, spipo8g0061400, spipo8g0061900, spipo8g0062400, spipo8g0063100, spipo8g0064000, spipo8g0067500, spipo8g0071900, spipo9g0002000, spipo9g0004500, spipo9g0013200, spipo9g0014400, spipo9g0015500, spipo9g0016400, spipo9g0016600,
spipo9g0018900, spipo9g0019700, spipo9g0025300, spipo9g0027000, spipo9g0028800, spipo9g0028900, spipo9g0029500, spipo9g0032600, spipo9g0035200, spipo9g0038800, spipo9g0041600, spipo9g0042300, spipo9g0044300, spipo9g0049100, spipo9g0049200, spipo9g0050100, spipo9g0051500, spipo9g0052500, spipo9g0056000, spipo9g0060400

RNA biosynthesis > organelle machinery (69):
spipo0g0024300, spipo0g0107200, spipo0g0144700, spipo0g0145100, spipo0g0173400, spipo0g0185400, spipo10g0016900, spipo10g0046700, spipo10g0053900, spipo11g0002500, spipo11g0003700, spipo11g0060000, spipo12g0037400, spipo12g0066900, spipo13g0010900, spipo13g0012300, spipo13g0021500, spipo14g0021700, spipo15g0005700, spipo15g0005800, spipo17g0048300, spipo18g0015500, spipo19g0024000, spipo1g0029900, spipo1g0057500,
spipo1g0106600, spipo20g0029300, spipo20g0029400, spipo20g0030300, spipo27g0003800, spipo28g0020100, spipo28g0024900, spipo29g0026000, spipo29g0028300, spipo29g0028400, spipo2g0083100, spipo2g0099400, spipo2g0105500, spipo2g0119900, spipo2g0120000, spipo30g0010400, spipo3g0066000, spipo3g0099400, spipo4g0000800, spipo4g0018400, spipo4g0021600, spipo4g0032600, spipo4g0046100, spipo4g0057200, spipo4g0083600,
spipo4g0085700, spipo5g0010600, spipo5g0015700, spipo5g0025200, spipo5g0038800, spipo5g0072900, spipo5g0077900, spipo6g0042000, spipo6g0075900, spipo8g0016500, spipo8g0016600, spipo8g0038900, spipo8g0070400, spipo9g0066300, yp_004769620.1, yp_004769621.1, yp_004769622.1, yp_004769660.1, yp_009092058.1

Identifier: 15
Child terms with annotated genes: RNA biosynthesis > DNA-dependent RNA polymerase complexes (27); RNA biosynthesis > RNA polymerase I-dependent transcription (8); RNA biosynthesis > RNA polymerase II-dependent transcription (145); RNA biosynthesis > RNA polymerase III-dependent transcription (19); RNA biosynthesis > transcriptional regulation (1145); RNA biosynthesis > organelle machinery (69)
